Cell cycle organisation > mitosis and meiosis > meiotic recombination > meiotic crossover > class II interference-insensitive crossover pathway > MUS81-dependent pathway
Schrenkiella parvula, MapMan bin assignment (PLAZA 5.0)

Identifier: 13.3.5.5.2.1
Parent bin: Cell cycle organisation > mitosis and meiosis > meiotic recombination > meiotic crossover > class II interference-insensitive crossover pathway
Child terms with annotated genes: Cell cycle organisation > mitosis and meiosis > meiotic recombination > meiotic crossover > class II interference-insensitive crossover pathway > MUS81-dependent pathway > MUS81-EME1 Holliday junction cleavage heterodimer (4)

Cell cycle organisation > mitosis and meiosis > meiotic recombination > meiotic crossover > class II interference-insensitive crossover pathway > MUS81-dependent pathway > MUS81-EME1 Holliday junction cleavage heterodimer (4):
Sp4g00940, Sp4g01220, Sp5g22360, Sp6g04870
